Npas2
Organism: Mus musculus (translated from human by orthology)
Identifier: G3UYV8

Regulation collected from pathway and interaction resources:
- Ar (Androgen receptor) regulates transcription of Npas2 [HTRIdb; PMID 20610535]
- Kat2b (Histone acetyltransferase KAT2B) induces transcription of Npas2 [TRRUST; PMID 14645221]
- Nr1d1 (Nuclear receptor subfamily 1 group D member 1) represses transcription of Npas2 [ExTRI, NTNU.Curated, SIGNOR; PMID 20817722]
- Rora (Nuclear receptor ROR-alpha) induces transcription of Npas2 [ExTRI, SIGNOR; PMID 20817722]
- Binding partners, no direction known: Bmal1 [HINT, HPRD, HuRI, IntAct, Lit-BM-17, Wang; PMID 11439184, 23555304, 33961781, 9576906, 20211142, 24722188, 32296183]; Bmal2 [HINT, HuRI, IntAct; PMID 33961781, 24722188, 32296183]; Clock [HINT, Wang; PMID 23555304, 33961781]; Ep300 [HPRD, SPIKE; PMID 14645221]; Hsp90aa1 [HPRD, MPPI; PMID 9079689]; Rara [HPRD, Lit-BM-17, SPIKE; PMID 11439184]; Rxra [HPRD, Lit-BM-17, SPIKE; PMID 11439184]